Acetyl-CoA biosynthesis in Aspergillus homomorphus CBS 101889

Class: Metabolic intermediate biosynthesis. Proteins placed by automatic annotation (unreviewed entries).

Sub-pathway: acetyl-CoA from acetate
Step 1 of 2: acetate kinase (EC 2.7.2.1). Genes: BO97DRAFT_403480 (A0A395I5J3)
  acetate + ATP = acetyl phosphate + ADP [RHEA:11352]
